A KEGG organism pathway
Organism: Cronobacter sakazakii ES15 (Prokaryotes > Bacteria > Enterobacteria > Cronobacter)
The steps and any description are KEGG's general ones. This genome's genes are matched to them by orthology.

[Reaction sequence 1]
(1) L-Valine <=> 3-Methyl-2-oxobutanoic acid. L-Valine + 2-Oxoglutarate <=> 3-Methyl-2-oxobutanoic acid + L-Glutamate (R01214, EC 2.6.1.42). Catalysed by branched-chain amino acid aminotransferase: ilvE (ES15_3710).
(2) 3-Methyl-2-oxobutanoic acid => 2-Dehydropantoate. 5,10-Methylenetetrahydrofolate + 3-Methyl-2-oxobutanoic acid + H2O <=> Tetrahydrofolate + 2-Dehydropantoate (R01226, EC 2.1.2.11). Catalysed by 3-methyl-2-oxobutanoate hydroxymethyltransferase: panB (ES15_3187).
(3) 2-Dehydropantoate <=> (R)-Pantoate. (R)-Pantoate + NADP+ <=> 2-Dehydropantoate + NADPH + H+ (R02472, EC 1.1.1.169). Catalysed by 2-dehydropantoate 2-reductase: panE (ES15_2960).
(4) New starting compound: L-Aspartate => beta-Alanine. L-Aspartate <=> beta-Alanine + CO2 (R00489, EC 4.1.1.11). Catalysed by aspartate 1-decarboxylase: panD (ES15_3189).
(5) (R)-Pantoate + beta-Alanine => Pantothenate. ATP + (R)-Pantoate + beta-Alanine <=> AMP + Diphosphate + Pantothenate (R02473, EC 6.3.2.1). Catalysed by pantoate--beta-alanine ligase: panC (ES15_3188).

[Reaction sequence 2]
(1) Pantothenate => D-4'-Phosphopantothenate. ATP + Pantothenate <=> ADP + D-4'-Phosphopantothenate (R03018, EC 2.7.1.33). Catalysed by type I pantothenate kinase: coaA (ES15_3638).
(2) D-4'-Phosphopantothenate => (R)-4'-Phosphopantothenoyl-L-cysteine. CTP + D-4'-Phosphopantothenate + L-Cysteine <=> CMP + Diphosphate + (R)-4'-Phosphopantothenoyl-L-cysteine (R04231, EC 6.3.2.5). Catalysed by phosphopantothenoylcysteine decarboxylase / phosphopantothenate---cysteine ligase: ES15_0066.
(3) (R)-4'-Phosphopantothenoyl-L-cysteine => Pantetheine 4'-phosphate. (R)-4'-Phosphopantothenoyl-L-cysteine <=> Pantetheine 4'-phosphate + CO2 (R03269, EC 4.1.1.36). Catalysed by phosphopantothenoylcysteine decarboxylase / phosphopantothenate---cysteine ligase: ES15_0066.
(4) Pantetheine 4'-phosphate <=> Dephospho-CoA. ATP + Pantetheine 4'-phosphate <=> Diphosphate + Dephospho-CoA (R03035, EC 2.7.7.3). Catalysed by pantetheine-phosphate adenylyltransferase: coaD (ES15_0071).
(5) Dephospho-CoA => CoA. ATP + Dephospho-CoA <=> ADP + CoA (R00130, EC 2.7.1.24). Catalysed by dephospho-CoA kinase: coaE (ES15_3220).

[Further reactions]
* Pantetheine 4'-phosphate <=> Dephospho-CoA. Dephospho-CoA + H2O <=> Pantetheine 4'-phosphate + AMP (R03036, EC 3.6.1.9). Catalysed by nucleoside triphosphate diphosphatase: mazG (ES15_0780).
* CoA + Apo-[acyl-carrier protein] => Acyl-carrier protein + Adenosine 3',5'-bisphosphate. CoA + Apo-[acyl-carrier protein] <=> Adenosine 3',5'-bisphosphate + Acyl-carrier protein (R01625, EC 2.7.8.7). Catalysed by holo-[acyl-carrier protein] synthase: acpS (ES15_0969); enterobactin synthetase component D / holo-[acyl-carrier protein] synthase: entD (ES15_2801).
* Acyl-carrier protein => Pantetheine 4'-phosphate + Apo-[acyl-carrier protein]. Acyl-carrier protein + H2O <=> Pantetheine 4'-phosphate + Apo-[acyl-carrier protein] (R01623, EC 3.1.4.14). Catalysed by acyl carrier protein phosphodiesterase: acpH (ES15_2980).
* Pyruvate => (S)-2-Acetolactate. (S)-2-Acetolactate + CO2 <=> 2 Pyruvate (R00226, EC 2.2.1.6). Catalysed by acetolactate synthase I/II/III large subunit: ilvB (ES15_1122), ES15_3244, ES15_3712; acetolactate synthase I/III small subunit: ES15_3243; acetolactate synthase II small subunit: ilvM (ES15_3711).
* (S)-2-Acetolactate => (R)-2,3-Dihydroxy-3-methylbutanoate. (R)-2,3-Dihydroxy-3-methylbutanoate + NADP+ <=> (S)-2-Acetolactate + NADPH + H+ (R04439, EC 1.1.1.86). Catalysed by ketol-acid reductoisomerase: ilvC (ES15_3706).
* (R)-2,3-Dihydroxy-3-methylbutanoate => 3-Methyl-2-oxobutanoic acid. (R)-2,3-Dihydroxy-3-methylbutanoate <=> 3-Methyl-2-oxobutanoic acid + H2O (R04441, EC 4.2.1.9). Catalysed by dihydroxy-acid dehydratase: ilvD (ES15_3709).
* Pantetheine => Pantetheine 4'-phosphate. ATP + Pantetheine <=> ADP + Pantetheine 4'-phosphate (R02971, EC 2.7.1.33). Catalysed by type I pantothenate kinase: coaA.
* N-((R)-Pantothenoyl)-L-cysteine => (R)-4'-Phosphopantothenoyl-L-cysteine. ATP + N-((R)-Pantothenoyl)-L-cysteine <=> ADP + (R)-4'-Phosphopantothenoyl-L-cysteine (R04391, EC 2.7.1.33). Catalysed by type I pantothenate kinase: coaA.

This pathway is Pantothenate and CoA biosynthesis - Cronobacter sakazakii ES15.
KEGG pathway csk00770
Class: Metabolism > Metabolism of cofactors and vitamins

[Modules complete in this genome]
* Valine/isoleucine biosynthesis, pyruvate => valine / 2-oxobutanoate => isoleucine (M00019)
* Pantothenate biosynthesis, valine/L-aspartate => pantothenate (M00119)
* Coenzyme A biosynthesis, pantothenate => CoA (M00120)
